EMBL GEMs Aliifodinibius roseus DSM 21986: Pyrimidine metabolism
Organism: Aliifodinibius roseus DSM 21986
4 reactions and 3 genes.
The model file names no subsystems; reactions are grouped by the subsystem or pathway that their identifiers have in BiGG, VMH, KEGG or MetaCyc, so a group may be only a fragment of its pathway.

reaction | equation | compartment | EC | gene rule | PMID
NTP7: Nucleoside-triphosphatase (UTP) | H2O + UTP -> H+ + Phosphate + UDP | cytosol | 3.6.1.5 | WP_073068038.1 | -
PYNP1: Pyrimidine-nucleoside phosphorylase (cytosine) | Cytosine + Alpha-D-Ribose 1-phosphate -> Cytidine + Phosphate | cytosol | 2.4.2.2 | WP_073059762.1 | -
ITCY: ITP:cytidine 5'-phosphotransferase | Cytidine + ITP -> CMP + H+ + IDP | cytosol | 2.7.1.48 | WP_073060129.1 | -
URIK3: Uridine kinase (ITP:Uridine) | ITP + Uridine -> H+ + IDP + UMP | cytosol | 2.7.1.48 | WP_073060129.1 | -